Coenzyme A biosynthesis in Nocardioides mangrovicus

Class: Cofactor biosynthesis. Proteins placed by automatic annotation (unreviewed entries).

Sub-pathway: CoA from (R)-pantothenate
Step 1 of 5: pantothenate kinase (EC 2.7.1.33). Genes: coaX (D9V37_00245, A0A3L8P5X1), coaA (D9V37_01570, A0A3L8P6G8)
  (R)-pantothenate + ATP = (R)-4'-phosphopantothenate + ADP + H(+) [RHEA:16373]
Step 3 of 5: phosphopantothenoylcysteine decarboxylase (EC 4.1.1.36); phosphopantothenate--cysteine ligase (CTP) (EC 6.3.2.5). Genes: coaBC (D9V37_05765, A0A3L8P513)
  N-[(R)-4-phosphopantothenoyl]-L-cysteine + H(+) = (R)-4'-phosphopantetheine + CO2 [RHEA:16793]
  (R)-4'-phosphopantothenate + L-cysteine + CTP = N-[(R)-4-phosphopantothenoyl]-L-cysteine + CMP + diphosphate + H(+) [RHEA:19397]
Step 4 of 5: pantetheine-phosphate adenylyltransferase (EC 2.7.7.3). Genes: coaD (D9V37_04420, A0A3L8P851)
  (R)-4'-phosphopantetheine + ATP + H(+) = 3'-dephospho-CoA + diphosphate [RHEA:19801]
Step 5 of 5: dephospho-CoA kinase (EC 2.7.1.24). Genes: coaE (D9V37_06125, A0A3L8P5M8)
  3'-dephospho-CoA + ATP = ADP + CoA + H(+) [RHEA:18245]
